701042.4 (emmamglass/ProbioticsAndWomensHealth): alpha-Linolenic acid metabolism
Organism: Mycobacterium marseillense
6 reactions and 9 genes.
The model file names no subsystems; reactions are grouped by the subsystem or pathway that their identifiers have in BiGG, VMH, KEGG or MetaCyc, so a group may be only a fragment of its pathway.
The model names genes by KEGG entries, such as taq:TO73_1018. These are probably homologs, not this organism's own genes.

1. rxn07689 (rxn07689_c), EC 2.3.1.16
   (+)-7-Isojasmonic acid CoA + Acetyl-CoA <=> 3-Oxo-OPC4-CoA + CoA  (cytosol)
   Genes: taq:TO73_1018 or mmal:CKJ54_09190 or mmal:CKJ54_19175 or mmal:CKJ54_03630 or mmal:CKJ54_05750 or mmal:CKJ54_16495 or mmal:CKJ54_03865

2. rxn07681 (rxn07681_c), EC 2.3.1.16
   OPC6-CoA + Acetyl-CoA <=> 3-Oxo-OPC8-CoA + CoA  (cytosol)
   Genes: taq:TO73_1018 or mmal:CKJ54_09190 or mmal:CKJ54_19175 or mmal:CKJ54_03630 or mmal:CKJ54_05750 or mmal:CKJ54_16495 or mmal:CKJ54_03865

3. rxn07685 (rxn07685_c), EC 2.3.1.16
   OPC4-CoA + Acetyl-CoA <=> 3-Oxo-OPC6-CoA + CoA  (cytosol)
   Genes: taq:TO73_1018 or mmal:CKJ54_09190 or mmal:CKJ54_19175 or mmal:CKJ54_03630 or mmal:CKJ54_05750 or mmal:CKJ54_16495 or mmal:CKJ54_03865

4. rxn07686 (rxn07686_c), EC 1.3.3.6
   FAD + OPC4-CoA <=> trans-2-Enoyl-OPC4-CoA + FADH2  (cytosol)
   Genes: mmal:CKJ54_08875 or cdo:CDOO_09020

5. rxn07678 (rxn07678_c), EC 1.3.3.6
   OPC8-CoA + FAD <=> trans-2-Enoyl-OPC8-CoA + FADH2  (cytosol)
   Genes: mmal:CKJ54_08875 or cdo:CDOO_09020

6. rxn07682 (rxn07682_c), EC 1.3.3.6
   FAD + OPC6-CoA <=> trans-2-Enoyl-OPC6-CoA + FADH2  (cytosol)
   Genes: mmal:CKJ54_08875 or cdo:CDOO_09020

Genes: taq:TO73_1018, mmal:CKJ54_09190, mmal:CKJ54_19175, mmal:CKJ54_03630, mmal:CKJ54_05750, mmal:CKJ54_16495, mmal:CKJ54_03865, mmal:CKJ54_08875, cdo:CDOO_09020